One subsystem of EMBL GEMs Microbulbifer marinus CGMCC 1 10657, a genome-scale metabolic model of Microbulbifer marinus CGMCC 1 10657: 3 reactions and 3 genes.
The model file names no subsystems; reactions are grouped by the subsystem or pathway that their identifiers have in BiGG, VMH, KEGG or MetaCyc, so a group may be only a fragment of its pathway.

reaction | equation | compartment | EC | gene rule | PMID
FMNH2 dependent monooxygenase | Reduced FMN + O2 + Taurine → Aminoacetaldehyde + FMN + H+ + H2O + Sulfite | cytosol | - | - | -
Aminoacetaldehyde oxidation | Aminoacetaldehyde + H2O + NAD+ → Glycine + 2 H+ + NADH | cytosol | - | WP_091386986.1 | -
Sulfite reductase (NADPH2) | 5 H+ + 3 NADPH + Sulfite → 3 H2O + Hydrogen sulfide + 3 NADP+ | cytosol | 1.8.1.2 | WP_091385087.1 and WP_091386592.1 | -

Genes: WP_091386986.1, WP_091385087.1, WP_091386592.1

Subsystem: Sulfur metabolism